IMP biosynthesis via salvage pathway in Demequina lutea

Class: Purine metabolism. Proteins placed by automatic annotation (unreviewed entries).

Sub-pathway: IMP from hypoxanthine
Step 1 of 1: hypoxanthine phosphoribosyltransferase (EC 2.4.2.8). Genes: BKA03_000584 (A0A7Y9ZAE5)
  IMP + diphosphate = hypoxanthine + 5-phospho-alpha-D-ribose 1-diphosphate [RHEA:17973]
  GMP + diphosphate = guanine + 5-phospho-alpha-D-ribose 1-diphosphate [RHEA:25424]
